# Other glycan degradation - Bacillus amyloliquefaciens XH7
KEGG pathway bxh00511
Organism: Bacillus amyloliquefaciens XH7 (Prokaryotes > Bacteria > Bacilli > Bacillus)
The steps and any description are KEGG's general ones. This genome's genes are matched to them by orthology.
Class: Metabolism > Glycan biosynthesis and metabolism

## Genes
* lytD (BAXH7_03700): exported N-acetylglucosaminidase (major autolysin) (CWBP90) [K23989; EC 3.2.1.96]
* BAXH7_01494: hypothetical protein [K01201; EC 3.2.1.45]
